# Glycerolipid metabolism - Pasteurella canis
KEGG pathway pcai00561
Organism: Pasteurella canis (Prokaryotes > Bacteria > other Gammaproteobacteria > Pasteurella)
The steps and any description are KEGG's general ones. This genome's genes are matched to them by orthology.
Class: Metabolism > Lipid metabolism

Reactions
  sn-Glycerol 3-phosphate => 1-Acyl-sn-glycerol 3-phosphate. sn-Glycerol 3-phosphate + Acyl-CoA <=> 1-Acyl-sn-glycerol 3-phosphate + CoA (R00851, EC 2.3.1.15). Catalysed by glycerol-3-phosphate O-acyltransferase: plsB (K7G93_002071).
  1-Acyl-sn-glycerol 3-phosphate => Phosphatidate. Phosphatidate + CoA <=> 1-Acyl-sn-glycerol 3-phosphate + Acyl-CoA (R02241, EC 2.3.1.51). Catalysed by 1-acyl-sn-glycerol-3-phosphate acyltransferase: K7G93_001202.
  Acyl phosphate + sn-Glycerol 3-phosphate => 1-Acyl-sn-glycerol 3-phosphate. Acyl phosphate + sn-Glycerol 3-phosphate <=> 1-Acyl-sn-glycerol 3-phosphate + Orthophosphate (R12241, EC 2.3.1.275). Catalysed by acyl phosphate:glycerol-3-phosphate acyltransferase: plsY (K7G93_001392).
  1,2-Diacyl-sn-glycerol => Phosphatidate. ATP + 1,2-Diacyl-sn-glycerol <=> ADP + Phosphatidate (R02240, EC 2.7.1.107). Catalysed by diacylglycerol kinase (ATP): K7G93_001961.
  Glycerone => Glycerone phosphate. Phosphoenolpyruvate + Glycerone <=> Pyruvate + Glycerone phosphate (R01012, EC 2.7.1.121). Catalysed by phosphoenolpyruvate---glycerone phosphotransferase subunit DhaK: K7G93_001335; phosphoenolpyruvate---glycerone phosphotransferase subunit DhaL: dhaL (K7G93_001334).
  D-Glycerate => 2-Phospho-D-glycerate. D-Glycerate + ATP <=> 2-Phospho-D-glycerate + ADP (R08572, EC 2.7.1.165). Catalysed by glycerate 2-kinase: K7G93_001946.
  Acyl-[acyl-carrier protein] => Acyl phosphate. Acyl-[acyl-carrier protein] + Orthophosphate <=> Acyl phosphate + Acyl-carrier protein (R12240, EC 2.3.1.274). Catalysed by phosphate acyltransferase: plsX (K7G93_001358).
